Organism: Lonicera japonica
Source: MapMan bin assignment (PLAZA 5.0)

Genes assigned to this bin (2):
- Lj1A1226T39
- Lj1A866T44

MapMan bin: Coenzyme metabolism > thiamine pyrophosphate biosynthesis > thiazole biosynthesis > biosynthetic protein (Thi4)
Identifier: 7.2.2.1
Parent bin: Coenzyme metabolism > thiamine pyrophosphate biosynthesis > thiazole biosynthesis
